Organism: Pseudomonas orientalis. Proteins placed by automatic annotation (unreviewed entries).

Sub-pathway: 7,8-dihydroneopterin triphosphate from GTP
Step 1 of 1: GTP cyclohydrolase I (EC 3.5.4.16). Genes: folE (SAMN04490197_2671, A0A0R2ZWE8), folE (SAMN04490197_1871, A0A0R3A9B5), folE2 (SAMN04490197_3685, A0A1H2GIN6)
  GTP + H2O = 7,8-dihydroneopterin 3'-triphosphate + formate + H(+) [RHEA:17473]

Pathway: 7,8-dihydroneopterin triphosphate biosynthesis (cofactor biosynthesis) in Pseudomonas orientalis.
